A KEGG organism pathway
Organism: Lotus japonicus (Eukaryotes > Plants > Eudicots > Pea family)
The steps and any description are KEGG's general ones. This genome's genes are matched to them by orthology.

## Reaction sequence 1
Step 1: D-Ribulose 1,5-bisphosphate => 2-Phosphoglycolate + 3-Phospho-D-glycerate. D-Ribulose 1,5-bisphosphate + Oxygen <=> 3-Phospho-D-glycerate + 2-Phosphoglycolate (R03140, EC 4.1.1.39). Catalysed by ribulose-bisphosphate carboxylase large chain: Ljchlorog3v0000040.1 (Ljclg3v0000040.1), Ljmitog3v0000680.1 (Ljmtg3v0000680.1), Lj0g3v0054319.1; ribulose-bisphosphate carboxylase small chain: Lj1g3v4435400.1, Lj1g3v4435400.2, Lj4g3v2120370.1, Lj2g3v0179290.1, Lj1g3v3316260.1, Lj1g3v3316260.2, Lj1g3v3317360.1, Lj1g3v3317360.2.
Step 2: 2-Phosphoglycolate => Glycolate. 2-Phosphoglycolate + H2O <=> Glycolate + Orthophosphate (R01334, EC 3.1.3.18). Catalysed by phosphoglycolate phosphatase: Lj6g3v1708420.1, Lj1g3v2842370.1.
Step 3: Glycolate + Oxygen <=> Glyoxylate + Hydrogen peroxide (R00475, EC 1.1.3.15). Catalysed by (S)-2-hydroxy-acid oxidase: Lj4g3v2468380.1, Lj4g3v2468380.2, Lj4g3v2468380.3, Lj3g3v1048900.1, Lj3g3v1048900.2.
Step 4: Hydrogen peroxide => Oxygen. 2 Hydrogen peroxide <=> Oxygen + 2 H2O (R00009, EC 1.11.1.6). Catalysed by catalase: 130727892.
Step 5: From the product of step 3: Glyoxylate + L-Glutamate => 2-Oxoglutarate + Glycine. Glycine + 2-Oxoglutarate <=> Glyoxylate + L-Glutamate (R00372, EC 2.6.1.4, 2.6.1.44). Catalysed by alanine-glyoxylate transaminase / serine-glyoxylate transaminase / serine-pyruvate transaminase: Lj6g3v0937010.1, Lj2g3v3058530.1; glutamate--glyoxylate aminotransferase: Lj2g3v1415440.1, Lj2g3v1415440.2, Lj2g3v1415440.3.
Alternative to step 5: Glyoxylate => Glycine. L-Alanine + Glyoxylate <=> Pyruvate + Glycine (R00369, EC 2.6.1.44). Catalysed by alanine-glyoxylate transaminase / serine-glyoxylate transaminase / serine-pyruvate transaminase: Lj6g3v0937010.1, Lj2g3v3058530.1; glutamate--glyoxylate aminotransferase: Lj2g3v1415440.1, Lj2g3v1415440.2, Lj2g3v1415440.3.
Step 6: Glycine => L-Serine. 5,10-Methylenetetrahydrofolate + Glycine + H2O <=> Tetrahydrofolate + L-Serine (R00945, EC 2.1.2.1). Catalysed by glycine hydroxymethyltransferase: Lj4g3v2592460.1, Lj6g3v0247670.1, Lj6g3v0247680.1, Lj2g3v1467880.1, Lj0g3v0088629.1, Lj1g3v0173680.1, Lj1g3v0173680.2, Lj1g3v0738020.1, Lj4g3v2692470.1, Lj6g3v2274660.1, Lj6g3v1966340.1.
Step 7: L-Serine + Glyoxylate <=> Hydroxypyruvate + Glycine (R00588, EC 2.6.1.45). Catalysed by alanine-glyoxylate transaminase / serine-glyoxylate transaminase / serine-pyruvate transaminase: Lj6g3v0937010.1, Lj2g3v3058530.1.
Step 8: Hydroxypyruvate => D-Glycerate. D-Glycerate + NAD+ <=> Hydroxypyruvate + NADH + H+ (R01388, EC 1.1.1.29, 1.1.1.81). Catalysed by glycerate dehydrogenase: Lj5g3v2242500.1; glyoxylate/hydroxypyruvate reductase: Lj3g3v2720150.1. Alternatively: D-Glycerate + NADP+ <=> Hydroxypyruvate + NADPH + H+ (R01392, EC 1.1.1.79, 1.1.1.81). Catalysed by glyoxylate/hydroxypyruvate reductase: Lj3g3v2720150.1; glyoxylate/succinic semialdehyde reductase: Lj3g3v0323280.1, Lj3g3v2387600.1.
Step 9: D-Glycerate => 3-Phospho-D-glycerate. ATP + D-Glycerate <=> ADP + 3-Phospho-D-glycerate (R01514, EC 2.7.1.31). Catalysed by D-glycerate 3-kinase: Lj3g3v0129240.1, Lj3g3v2247080.1.
Step 10: From the product of step 7: Glycine => Ammonia. Glycine + Tetrahydrofolate + NAD+ <=> 5,10-Methylenetetrahydrofolate + Ammonia + CO2 + NADH + H+ (R01221, EC 1.4.1.27). Catalysed by glycine cleavage system P protein (glycine dehydrogenase): Lj5g3v0404800.1; dihydrolipoyl dehydrogenase: Lj4g3v2251430.1, Lj4g3v2268720.1; glycine cleavage system T protein (aminomethyltransferase): Lj6g3v1849480.1, Lj6g3v1849480.2; glycine cleavage system H protein: Lj4g3v0654460.1.

## Reaction sequence 2
Step 1: Acetyl-CoA + Oxaloacetate <=> Citrate. Citrate + CoA <=> Acetyl-CoA + H2O + Oxaloacetate (R00351, EC 2.3.3.1). Catalysed by citrate synthase: Lj6g3v0922180.1, Lj6g3v0925820.1, Lj2g3v3110960.1, Lj3g3v0929270.1.
Step 2: Citrate <=> cis-Aconitate. Citrate <=> cis-Aconitate + H2O (R01325, EC 4.2.1.3). Catalysed by aconitate hydratase: Lj0g3v0329499.2, Lj0g3v0329499.4, Lj0g3v0293229.1, Lj3g3v2905120.2, Lj3g3v2905120.3.
Step 3: cis-Aconitate <=> Isocitrate. Isocitrate <=> cis-Aconitate + H2O (R01900, EC 4.2.1.3). Catalysed by aconitate hydratase: Lj0g3v0329499.2, Lj0g3v0329499.4, Lj0g3v0293229.1, Lj3g3v2905120.2, Lj3g3v2905120.3.
Step 4: Isocitrate => Glyoxylate. Isocitrate <=> Succinate + Glyoxylate (R00479, EC 4.1.3.1). Catalysed by isocitrate/methylisocitrate lyase: Lj3g3v2901840.1.
Step 5: Acetyl-CoA + Glyoxylate <=> (S)-Malate. (S)-Malate + CoA <=> Acetyl-CoA + H2O + Glyoxylate (R00472, EC 2.3.3.9). Catalysed by malate synthase: Lj4g3v1388820.1.
Step 6: (S)-Malate <=> Oxaloacetate. (S)-Malate + NAD+ <=> Oxaloacetate + NADH + H+ (R00342, EC 1.1.1.37). Catalysed by malate dehydrogenase: Lj3g3v3752070.2, Lj6g3v0028890.1, Lj5g3v1201280.1; malate dehydrogenase: Lj2g3v1984320.1, Lj3g3v0428550.1, Lj3g3v0428550.2, Lj3g3v0428550.3, Lj0g3v0292959.1, Lj0g3v0169339.1, Lj4g3v1635340.1.

## Further reactions
Acetyl-CoA => Acetoacetyl-CoA. 2 Acetyl-CoA <=> CoA + Acetoacetyl-CoA (R00238, EC 2.3.1.9). Catalysed by acetyl-CoA C-acetyltransferase: Lj6g3v0214790.1, Lj6g3v0214790.2, Lj6g3v0214790.3, Lj4g3v0099340.2, Lj2g3v3339520.1, Lj2g3v3339520.2.
Formate <=> CO2. Formate + NAD+ <=> H+ + CO2 + NADH (R00519, EC 1.17.1.9). Catalysed by formate dehydrogenase: Lj2g3v1014170.1, Lj2g3v1014180.1.
Oxalate => Oxalyl-CoA. ATP + Oxalate + CoA <=> AMP + Diphosphate + Oxalyl-CoA (R01558, EC 6.2.1.8). Catalysed by oxalate---CoA ligase: Lj0g3v0002239.1, Lj0g3v0002229.1.
Glycolate <=> Glyoxylate. Glycolate + NADP+ <=> Glyoxylate + NADPH + H+ (R00465, EC 1.1.1.79). Catalysed by glyoxylate/hydroxypyruvate reductase: Lj3g3v2720150.1; glyoxylate/succinic semialdehyde reductase: Lj3g3v0323280.1, Lj3g3v2387600.1.
Glycolate <=> Glyoxylate. Glycolate + NAD+ <=> Glyoxylate + NADH + H+ (R00717, EC 1.1.1.29). Catalysed by glycerate dehydrogenase: Lj5g3v2242500.1.
L-Glutamate => L-Glutamine. ATP + L-Glutamate + Ammonia <=> ADP + Orthophosphate + L-Glutamine (R00253, EC 6.3.1.2). Catalysed by glutamine synthetase: Lj2g3v0658180.1, Lj0g3v0335159.1, Lj6g3v1887790.1, Lj6g3v1887800.1, Lj6g3v1953860.1.
L-Glutamine + 2-Oxoglutarate => L-Glutamate. 2 L-Glutamate + 2 Oxidized ferredoxin <=> L-Glutamine + 2-Oxoglutarate + 2 Reduced ferredoxin + 2 H+ (R00021, EC 1.4.7.1). Catalysed by glutamate synthase (ferredoxin): Lj1g3v4154900.1, Lj1g3v4154900.2, Lj1g3v4154900.3.
Acetate => Acetyl-CoA. ATP + Acetate + CoA <=> AMP + Diphosphate + Acetyl-CoA (R00235, EC 6.2.1.1). Catalysed by acetyl-CoA synthetase: Lj1g3v3943740.1; acetate/butyrate---CoA ligase: Lj4g3v2269810.1, Lj4g3v2270890.1, Lj6g3v1549210.1.
N-Formylderivatives => Formate. Formamide + H2O <=> Formate + Ammonia (R00524, EC 3.5.1.49). Catalysed by formamidase: Lj4g3v0768430.1, Lj4g3v0768510.1, Lj4g3v0768510.2.
N-Formylderivatives => Formate. 10-Formyltetrahydrofolate + H2O <=> Formate + Tetrahydrofolate (R00944, EC 3.5.1.10). Catalysed by formyltetrahydrofolate deformylase: Lj4g3v1236970.1, Lj4g3v1236970.2.

The pathway described above: Glyoxylate and dicarboxylate metabolism - Lotus japonicus
KEGG pathway lja00630
Class: Metabolism > Carbohydrate metabolism

## Modules complete in this genome
Glyoxylate cycle (M00012)
Glycine cleavage system (M00621)
Photorespiration (M00532)
